Coenzyme metabolism > chlorophyll metabolism
Arabidopsis thaliana, MapMan bin assignment (MapMan store resource 532)

Identifier: 7.13
Parent bin: Coenzyme metabolism
Child terms with annotated genes: Coenzyme metabolism > chlorophyll metabolism > chlorophyll biosynthesis (17); Coenzyme metabolism > chlorophyll metabolism > chlorophyll catabolism (14); Coenzyme metabolism > chlorophyll metabolism > chlorophyll homeostasis (2)

Coenzyme metabolism > chlorophyll metabolism > chlorophyll biosynthesis (17):
CHLI1, ALB1, G4, GUN5, GUN4, CRD1, CH1, CDF1, AT3G51140, EMB3143, CHLI2, CHLM, PCB2, PORA, POR C, PORB, AT1G74470

Coenzyme metabolism > chlorophyll metabolism > chlorophyll catabolism (14):
ACD1, ACD2, AT1G44000, AT4G11910, AT4G11911, AT5G38520, CLH1, CLH2, CYP89A9, HCAR, NOL, NYC1, NYE1, PPH

Coenzyme metabolism > chlorophyll metabolism > chlorophyll homeostasis (2):
AT2G35260, AT4G17840
